Photosynthesis > photophosphorylation > photosystem II > repair and reassembly cycle > photoprotective factor (MPH1)
Hordeum vulgare, MapMan bin assignment (PLAZA 5.0)

Identifier: 1.1.1.4.5
Parent bin: Photosynthesis > photophosphorylation > photosystem II > repair and reassembly cycle

Genes assigned to this bin (1):
- Horvu_MOREX_1H01G449200
